Organism: Micromonospora palomenae. Proteins placed by automatic annotation (unreviewed entries).

Sub-pathway: UMP from uracil
Step 1 of 1: uracil phosphoribosyltransferase (EC 2.4.2.9). Genes: FHX75_12345 (A0A561WD96)
  UMP + diphosphate = 5-phospho-alpha-D-ribose 1-diphosphate + uracil [RHEA:13017]

Pathway: UMP biosynthesis via salvage pathway (pyrimidine metabolism) in Micromonospora palomenae.
